Pathway: Secondary bile acid biosynthesis - Parasedimentitalea psychrophila
KEGG pathway ppso00121
Organism: Parasedimentitalea psychrophila (Prokaryotes > Bacteria > Alphaproteobacteria > Parasedimentitalea)
Genes are placed on KEGG's reference pathway by orthology. The organism may not use every step.
Class: Metabolism > Lipid metabolism

## Genes
  QPJ95_10035: SDR family oxidoreductase [K00076; EC 1.1.1.159]
